# RNA biosynthesis > RNA polymerase II-dependent transcription > RNA polymerase-II phosphorylation/dephosphorylation > group-I phosphatase

Organism: Fragaria vesca
Source: MapMan bin assignment (PLAZA 5.0)

Genes assigned to this bin (2):
- FvH4_6g11640
- FvH4_3g04830

Identifier: 15.3.2.2
Parent bin: RNA biosynthesis > RNA polymerase II-dependent transcription > RNA polymerase-II phosphorylation/dephosphorylation
